Tricarboxylic acid cycle in Fusarium oxysporum f. sp. raphani 54005

Class: Carbohydrate metabolism. Proteins placed by automatic annotation (unreviewed entries).

Sub-pathway: succinate from succinyl-CoA (ligase route)
Step 1 of 1: succinate--CoA ligase (ADP-forming) (EC 6.2.1.5). Genes: FOQG_09236 (X0BZX3), FOQG_05361 (X0CG98)
  succinate + ATP + CoA = succinyl-CoA + ADP + phosphate [RHEA:17661]

Sub-pathway: fumarate from succinate (eukaryal route)
Step 1 of 1: succinate dehydrogenase (EC 1.3.5.1). Genes: FOQG_03876 (X0CM66), FOQG_00275 (X0D9R6)
  a quinone + succinate = fumarate + a quinol [RHEA:40523]

Not placed at a step:
Other members. Genes: FOQG_05361 (X0CGA3), FOQG_02955 (X0CU10)
